Glycolysis/gluconeogenesis in Mageeibacillus indolicus 0009 5
Subsystem of AGORA2 Mageeibacillus indolicus 0009 5, a genome-scale metabolic model of Mageeibacillus indolicus 0009 5, version 2.01. It holds 24 reactions and 20 genes.
Reactions are grouped by the subsystem they have in other AGORA2 strains.

1. alcohol dehydrogenase (ethanol), EC 1.1.1.1, 1.1.1.71
   Ethanol + NAD+ ⇌ Acetaldehyde + H+ + NADH  (cytoplasm)
   Genes: HMPREF1632_RS05970 or HMPREF1632_RS01150
   Rhea 25293; KEGG R00754; MetaNetX MNXR95725

2. Aldehyde Dehydrogenase (Acetaldehyde, NAD), EC 1.2.1.3, 1.2.1.5
   Acetaldehyde + H2O + NAD+ → Acetate + 2 H+ + NADH  (cytoplasm)
   Genes: HMPREF1632_RS06995
   Rhea 25297; KEGG R00710; MetaNetX MNXR95749

3. Enolase, EC 4.2.1.11
   D-Glycerate 2-phosphate ⇌ H2O + Phosphoenolpyruvate  (cytoplasm)
   Genes: HMPREF1632_RS01360
   Rhea 10167; KEGG R00658; MetaNetX MNXR97932

4. Pyruvate Kinase, EC 2.7.1.40
   ADP + H+ + Phosphoenolpyruvate → ATP + Pyruvate  (cytoplasm)
   Genes: HMPREF1632_RS02520
   Rhea 18160; KEGG R00200; MetaNetX MNXR103371

5. L-Lactate Dehydrogenase, EC 1.1.1.27
   L-lactate + NAD+ ⇌ H+ + NADH + Pyruvate  (cytoplasm)
   Genes: HMPREF1632_RS00110
   Rhea 23447; KEGG R00703; MetaNetX MNXR101040

6. Pyruvate,phosphate dikinase., EC 2.7.9.1
   ATP + phosphate + Pyruvate → AMP + H+ + Phosphoenolpyruvate + Diphosphate  (cytoplasm)
   Genes: HMPREF1632_RS04320
   MetaNetX MNXR4389

7. GTP:Pyruvate O2-Phosphotransferase, EC 2.7.1.40
   GDP + H+ + Phosphoenolpyruvate → GTP + Pyruvate  (cytoplasm)
   Genes: HMPREF1632_RS02520
   MetaNetX MNXR73657

8. DATP:Pyruvate O2-Phosphotransferase, EC 2.7.1.40
   dADP + H+ + Phosphoenolpyruvate → dATP + Pyruvate  (cytoplasm)
   Genes: HMPREF1632_RS02520
   KEGG R01138; MetaNetX MNXR97145

9. DATP:Pyruvate O2-Phosphotransferase, EC 2.7.1.40
   dGDP + H+ + Phosphoenolpyruvate → dGTP + Pyruvate  (cytoplasm)
   Genes: HMPREF1632_RS02520
   MetaNetX MNXR59293

10. aldose 1-epimerase (glucose), reversible, EC 5.1.3.3
   beta D-glucose ⇌ D-glucose  (cytoplasm)
   Genes: HMPREF1632_RS05105
   MetaNetX MNXR93728

11. glucose-1-phosphate adenylyltransferase, EC 2.7.7.27
   ATP + D-Glucose 1-phosphate + H+ → ADP alpha-D-glucoside(2-) + Diphosphate  (cytoplasm)
   Genes: HMPREF1632_RS02375 and HMPREF1632_RS02370
   MetaNetX MNXR33815

12. Phosphofructokinase, EC 2.7.1.11
   ATP + D-Tagatose 6-phosphate → ADP + H+ + D-Tagatose 1,6-biphosphate  (cytoplasm)
   Genes: HMPREF1632_RS02075 or HMPREF1632_RS03800
   MetaNetX MNXR4173

13. Phosphoglycerate Mutase, EC 5.4.2.1, 5.4.2.11, 5.4.2.12
   D-Glycerate 2-phosphate ⇌ 3-Phospho-D-glycerate  (cytoplasm)
   Genes: HMPREF1632_RS00930
   Rhea 15904; KEGG R01518; MetaNetX MNXR102547

14. Phosphoglycerate Kinase, EC 2.7.2.3
   3-Phospho-D-glycerate + ATP ⇌ 3-Phospho-D-glyceroyl phosphate + ADP  (cytoplasm)
   Genes: HMPREF1632_RS05810 or HMPREF1632_RS03210
   Rhea 14804; KEGG R01512; MetaNetX MNXR102538

15. Glyceraldehyde-3-Phosphate Dehydrogenase, EC 1.2.1.12, 1.2.1.59
   Glyceraldehyde 3-phosphate + NAD+ + phosphate ⇌ 3-Phospho-D-glyceroyl phosphate + H+ + NADH  (cytoplasm)
   Genes: HMPREF1632_RS05805 or HMPREF1632_RS04375
   Rhea 10303; KEGG R01061; MetaNetX MNXR100040

16. D-Glyceraldehyde-3-phosphate:NADP+ oxidoreductase(phosphorylating), EC 1.2.1.13, 1.2.1.59
   Glyceraldehyde 3-phosphate + NADP+ + phosphate ⇌ 3-Phospho-D-glyceroyl phosphate + H+ + NADPH  (cytoplasm)
   Genes: HMPREF1632_RS05805
   MetaNetX MNXR50925

17. Phosphoglucomutase, EC 5.4.2.2, 5.4.2.5, 5.4.2.8
   D-Glucose 1-phosphate ⇌ D-Glucose 6-phosphate  (cytoplasm)
   KEGG R08639; MetaNetX MNXR102548

18. alpha-D-Glucose 6-phosphate ketol-isomerase, EC 5.3.1.9
   D-Glucose 6-phosphate ⇌ beta-D-glucose 6-phosphate  (cytoplasm)
   Genes: HMPREF1632_RS02170
   MetaNetX MNXR69084

19. beta-D-Glucose 6-phosphate ketol-isomerase, EC 5.3.1.9
   beta-D-glucose 6-phosphate ⇌ D-Fructose 6-phosphate  (cytoplasm)
   Genes: HMPREF1632_RS02170
   MetaNetX MNXR82946

20. Phosphofructokinase, EC 2.7.1.11
   ATP + D-Fructose 6-phosphate → ADP + D-Fructose 1,6-bisphosphate + H+  (cytoplasm)
   Genes: HMPREF1632_RS03800 or HMPREF1632_RS02075
   MetaNetX MNXR102507

21. Fructose-Bisphosphate Aldolase, EC 4.1.2.13
   D-Fructose 1,6-bisphosphate ⇌ Dihydroxyacetone phosphate + Glyceraldehyde 3-phosphate  (cytoplasm)
   Genes: HMPREF1632_RS06110
   Rhea 14732; KEGG R01068; MetaNetX MNXR99459

22. Glucose-6-Phosphate Isomerase, EC 5.3.1.9
   D-Glucose 6-phosphate ⇌ D-Fructose 6-phosphate  (cytoplasm)
   Genes: HMPREF1632_RS02170
   MetaNetX MNXR102535

23. phosphoglucomutase, EC 5.4.2.2
   beta D-Glucose 1-phosphate ⇌ beta-D-glucose 6-phosphate  (cytoplasm)
   Genes: HMPREF1632_RS02240
   MetaNetX MNXR6562

24. D-Glyceraldehyde:NAD+ Oxidoreductase Ec:1.2.1.3
   D-Glyceraldehyde + H2O + NAD+ ⇌ D-glycerate + 2 H+ + NADH  (cytoplasm)
   Genes: HMPREF1632_RS06995
   MetaNetX MNXR2740